One subsystem of EMBL GEMs Demequina flava NBRC 105854, a genome-scale metabolic model of Demequina flava NBRC 105854: 61 reactions and 51 genes.
The model file names no subsystems; reactions are grouped by the subsystem or pathway that their identifiers have in BiGG, VMH, KEGG or MetaCyc, so a group may be only a fragment of its pathway.

1. S-Propane-1,2-diol facilitated transport
   (S)-Propane-1,2-diol [extracellular space] ⇌ (S)-Propane-1,2-diol [cytosol]

2. Lacaldehyde reductase (S-propane-1,2-diol forming), EC 1.1.1.77
   H+ + L-Lactaldehyde + NADH ⇌ (S)-Propane-1,2-diol + NAD+  (cytosol)
   Genes: WP_061961011.1 or WP_061961153.1

3. Arabinose-5-phosphate isomerase, EC 5.3.1.13
   D-Ribulose 5-phosphate ⇌ D-Arabinose 5-phosphate  (cytosol)
   Genes: WP_061962515.1

4. N-acetylglucosamine-6-phosphate deacetylase, EC 3.5.1.25
   N-Acetyl-D-glucosamine 6-phosphate + H2O → Acetate + D-Glucosamine 6-phosphate  (cytosol)
   Genes: WP_061960858.1

5. Glucosamine-6-phosphate deaminase, EC 3.5.99.6
   D-Glucosamine 6-phosphate + H2O → D-Fructose 6-phosphate + Ammonium  (cytosol)
   Genes: WP_061960859.1

6. D-fructose 6-phosphate phosphatase
   D-Fructose 6-phosphate + H2O → D-Fructose + Phosphate  (cytosol)
   Genes: WP_061961386.1

7. Hexokinase (D-fructose:ATP), EC 2.7.1.4
   ATP + D-Fructose → ADP + D-Fructose 6-phosphate + H+  (cytosol)
   Genes: WP_061960795.1 or WP_061960860.1

8. Mannose-6-phosphate isomerase, EC 5.3.1.8
   D-Mannose 6-phosphate ⇌ D-Fructose 6-phosphate  (cytosol)
   Genes: WP_061961611.1

9. Xylose isomerase, EC 5.3.1.5
   D-Glucose ⇌ D-Fructose  (cytosol)
   Genes: WP_061961171.1

10. Alcohol dehydrogenase (glycerol), EC 1.1.1.72
   D-Glyceraldehyde + H+ + NADH ⇌ Glycerol + NAD+  (cytosol)

11. Glycerol kinase, EC 2.7.1.30
   ATP + Glycerol → ADP + Glycerol 3-phosphate + H+  (cytosol)
   Genes: WP_061961303.1

12. Glycerol-3-phosphatase, EC 3.1.3.21
   Glycerol 3-phosphate + H2O → Glycerol + Phosphate  (cytosol)
   Genes: WP_061961386.1 or WP_061962270.1

13. L-arabinose isomerase, EC 5.3.1.4
   L-Arabinose ⇌ L-Ribulose  (cytosol)
   Genes: WP_061961472.1

14. L-ribulokinase (L-ribulose), EC 2.7.1.16
   ATP + L-Ribulose → ADP + H+ + L-Ribulose 5-phosphate  (cytosol)
   Genes: WP_061960564.1 or WP_061962520.1

15. L-ribulose-phosphate 4-epimerase, EC 5.1.3.4
   L-Ribulose 5-phosphate ⇌ D-Xylulose 5-phosphate  (cytosol)
   Genes: WP_061961471.1

16. Arginine deiminase, EC 3.5.3.6
   L-Arginine + H2O → L-Citrulline + Ammonium  (cytosol)
   Genes: WP_061960549.1

17. 3,5-cyclic-nucleotide phosphodiesterase
   H2O + Cyclic diguanosine monophosphate → H+ + 5-Phosphoguanylyl(3->5)guanosine  (cytosol)
   Genes: WP_061960566.1 or WP_061962387.1 or WP_061962463.1

18. Fructose-1-phosphate kinase, EC 2.7.1.56
   ATP + D-Fructose 1-phosphate → ADP + D-Fructose 1,6-bisphosphate + H+  (cytosol)
   Genes: WP_061960711.1

19. Gluconokinase, EC 2.7.1.12
   ATP + D-Gluconate → 6-Phospho-D-gluconate + ADP + H+  (cytosol)
   Genes: WP_061962326.1

20. Glucuronate isomerase (D-glucuronate), EC 5.3.1.12
   D-Glucuronate ⇌ D-Fructuronate  (cytosol)

21. Mannonate oxidoreductase, EC 1.1.1.57
   D-Mannonate + NAD+ ⇌ D-Fructuronate + H+ + NADH  (cytosol)
   Genes: WP_061961330.1

22. Ketoinositol reductase
   Myo-Inositol + NADP+ ⇌ H+ + NADPH + 2-Inosose  (cytosol)
   Genes: WP_061961547.1 or WP_061961969.1

23. B-galactosidase, EC 3.2.1.23
   H2O + Lactose → D-Galactose + D-Glucose  (cytosol)
   Genes: WP_082096353.1

24. Galactokinase, EC 2.7.1.6
   ATP + D-Galactose ⇌ ADP + Alpha-D-Galactose 1-phosphate + H+  (cytosol)
   Genes: WP_061961469.1

25. UDPglucose--hexose-1-phosphate uridylyltransferase, EC 2.7.7.12
   Alpha-D-Galactose 1-phosphate + UDPglucose ⇌ D-Glucose 1-phosphate + UDPgalactose  (cytosol)

26. Phosphoglucomutase, EC 5.4.2.5
   D-Glucose 1-phosphate ⇌ D-Glucose 6-phosphate  (cytosol)
   Genes: WP_061960326.1 or WP_061961382.1 or WP_082096333.1

27. UDPglucose 4-epimerase, EC 5.1.3.2
   UDPglucose ⇌ UDPgalactose  (cytosol)
   Genes: WP_061961395.1 or WP_061961468.1 or WP_061961823.1 or WP_061962090.1

28. B-galactosidase, EC 3.2.1.23
   H2O + Lactose → D-Galactose + D-Glucose  (periplasm)
   Genes: WP_061962484.1 or WP_082096353.1

29. 2-methylcitrate dehydratase, EC 4.2.1.79
   2-Methylcitrate → Cis-2-Methylaconitate + H2O  (cytosol)

30. 2-methylisocitrate dehydratase, EC 4.2.1.99
   Cis-2-Methylaconitate + H2O ⇌ Methylisocitrate  (cytosol)
   Genes: WP_061962215.1

31. D-mannonate hydrolyase, EC 4.2.1.8
   D-Mannonate → 2-Dehydro-3-deoxy-D-gluconate + H2O  (cytosol)

32. 2-dehydro-3-deoxygluconokinase, EC 2.7.1.45
   2-Dehydro-3-deoxy-D-gluconate + ATP → 2-Dehydro-3-deoxy-D-gluconate 6-phosphate + ADP + H+  (cytosol)
   Genes: WP_061961752.1

33. 2-Oxobutanoate formate lyase, EC 2.3.1.54
   2-Oxobutanoate + CoA → Formate + Propanoyl-CoA  (cytosol)
   Genes: WP_061960696.1 or (WP_061960695.1 and WP_061960696.1)

34. Phosphate acetyltransferase, EC 2.3.1.8
   Phosphate + Propanoyl-CoA → CoA + Propanoyl phosphate  (cytosol)

35. Propionate kinase, EC 2.7.2.15
   ADP + Propanoyl phosphate ⇌ ATP + Propionate (n-C3:0)  (cytosol)
   Genes: WP_061960913.1

36. Phosphofructokinase, EC 2.7.1.56
   ATP + D-Tagatose 6-phosphate → ADP + H+ + D-Tagatose 1,6-biphosphate  (cytosol)

37. Tagatose-bisphosphate aldolase, EC 4.1.2.40
   D-Tagatose 1,6-biphosphate ⇌ Dihydroxyacetone phosphate + Glyceraldehyde 3-phosphate  (cytosol)
   Genes: WP_061961327.1

38. Phosphomannomutase, EC 5.4.2.8
   D-Mannose 1-phosphate ⇌ D-Mannose 6-phosphate  (cytosol)
   Genes: WP_061960326.1 or WP_061960726.1 or WP_061960943.1 or WP_061961708.1

39. Mannose 6-phosphate phosphatase
   H2O + D-Mannose 6-phosphate → D-Mannose + Phosphate  (cytosol)
   Genes: WP_061961386.1 or WP_061961978.1

40. Hexokinase (D-mannose:ATP), EC 2.7.1.7
   ATP + D-Mannose → ADP + H+ + D-Mannose 6-phosphate  (cytosol)
   Genes: WP_061960860.1

41. Phosphopentomutase, EC 5.4.2, 5.4.2.2, 5.4.2.7
   Alpha-D-Ribose 1-phosphate ⇌ Alpha-D-Ribose 5-phosphate  (cytosol)
   Genes: WP_061960326.1

42. Ribose 5-phosphate phosphatase
   H2O + Alpha-D-Ribose 5-phosphate → Phosphate + D-Ribose  (cytosol)
   Genes: WP_061961386.1

43. Ribokinase, EC 2.7.1.15
   ATP + D-Ribose → ADP + H+ + Alpha-D-Ribose 5-phosphate  (cytosol)
   Genes: WP_061962480.1

44. Phosphopentomutase 2 (deoxyribose), EC 5.4.2.7
   2-Deoxy-D-ribose 1-phosphate ⇌ 2-Deoxy-D-ribose 5-phosphate  (cytosol)

45. Deoxyribose-phosphate aldolase, EC 4.1.2.4
   2-Deoxy-D-ribose 5-phosphate → Acetaldehyde + Glyceraldehyde 3-phosphate  (cytosol)
   Genes: WP_061960727.1

46. Aldehyde dehydrogenase (acetaldehyde, NAD), EC 1.2.1.5
   Acetaldehyde + H2O + NAD+ → Acetate + 2 H+ + NADH  (cytosol)
   Genes: WP_061961153.1

47. Xylose isomerase, EC 5.3.1.5
   D-Xylose ⇌ D-Xylulose  (cytosol)
   Genes: WP_061961171.1

48. Xylulokinase, EC 2.7.1.17
   ATP + D-Xylulose → ADP + H+ + D-Xylulose 5-phosphate  (cytosol)
   Genes: WP_061961172.1

49. Amylomaltase (maltotriose), EC 2.4.1.25
   Maltose + Maltotriose → D-Glucose + Maltotetraose  (cytosol)
   Genes: WP_061960589.1

50. Amylomaltase (maltotetraose), EC 2.4.1.25
   Maltose + Maltotetraose → D-Glucose + Maltopentaose  (cytosol)
   Genes: WP_061960589.1

51. Amylomaltase (maltopentaose), EC 2.4.1.25
   Maltose + Maltopentaose → D-Glucose + Maltohexaose  (cytosol)
   Genes: WP_061960589.1

52. Amylomaltase (maltohexaose), EC 2.4.1.25
   Maltose + Maltohexaose → D-Glucose + Maltoheptaose  (cytosol)
   Genes: WP_061960589.1

53. Maltooligosyltrehalose synthase (maltoheptaose)
   Maltoheptaose → Maltopentaosyltrehalose  (cytosol)

54. Maltooligosyltrehalose trehalohydrolase (maltopentaosyltrehalose)
   H2O + Maltopentaosyltrehalose → Maltopentaose + Trehalose  (cytosol)
   Genes: WP_061962209.1

55. Maltooligosyltrehalose synthase (maltopentaose)
   Maltopentaose → Maltotriosyltrehalose  (cytosol)

56. Maltooligosyltrehalose trehalohydrolase (maltotriosyltrehalose)
   H2O + Maltotriosyltrehalose → Maltotriose + Trehalose  (cytosol)
   Genes: WP_061962209.1

57. Maltose trehalose isomerase, EC 5.4.99.16
   Trehalose ⇌ Maltose  (cytosol)
   Genes: WP_061960832.1

58. Maltooligosyltrehalose synthase (maltohexaose)
   Maltohexaose → Maltotetraosyltrehalose  (cytosol)

59. Maltooligosyltrehalose trehalohydrolase (maltotetraosyltrehalose)
   H2O + Maltotetraosyltrehalose → Maltotetraose + Trehalose  (cytosol)
   Genes: WP_061962209.1

60. Maltooligosyltrehalose synthase (maltotetraose)
   Maltotetraose → Maltosyltrehalose  (cytosol)

61. Maltooligosyltrehalose trehalohydrolase (maltosyltrehalose)
   H2O + Maltosyltrehalose → Maltose + Trehalose  (cytosol)
   Genes: WP_061962209.1

Subsystem: Alternate Carbon Metabolism